Pathway: mRNA surveillance pathway - Henningerozyma blattae
KEGG pathway tbl03015
Organism: Henningerozyma blattae (Eukaryotes > Fungi > Ascomycetes > Saccharomycetes)
Genes are placed on KEGG's reference pathway by orthology. The organism may not use every step.
Class: Genetic Information Processing > Translation

Interactions and regulation (reference wiring, genes placed by orthology):
- Key: -> activation, -| inhibition, => induced expression, =| repressed expression, --- binding, -+- dissociation, ..> indirect effect, -/- lost interaction, ... state change.
- TBLA0H00330 --- TBLA0A01830; TBLA0B05540
- TBLA0D01320 --- TBLA0I02640
- the complex of TBLA0I00760 + TBLA0A09750 + TBLA0A03830 + TBLA0A02930 + TBLA0C02360 --- the complex of TBLA0B08730 + TBLA0C00970 + TBLA0H02690 + TBLA0A06980 group (TBLA0A06980, TBLA0D01510, TBLA0B05260, TBLA0A08840) + TBLA0H00830 + TBLA0G00210
- TBLA0B03720 --- TBLA0I03130
- TBLA0E00650 --- the complex of TBLA0C04320/TBLA0C04330 + TBLA0C06430
- TBLA0B08590/TBLA0A07810 --- TBLA0F03780/TBLA0B08010
- TBLA0F01110 --- the complex of TBLA0B05540 + TBLA0A03200 + TBLA0F01000
- the complex of TBLA0B05540 + TBLA0A03200 + TBLA0F01000 --- TBLA0A04250
- TBLA0A04250 --- TBLA0F03780/TBLA0B08010
- TBLA0I01600/TBLA0A09240 --- TBLA0D04760

Genes:
- TBLA0H00330 (TBLA_0H00330): hypothetical protein [K12882]
- TBLA0A01830 (TBLA_0A01830): hypothetical protein [K12883]
- TBLA0F01000 (TBLA_0F01000): hypothetical protein [K14328]
- TBLA0I01860 (TBLA_0I01860): hypothetical protein [K13025; EC 5.6.2.7]
- TBLA0A02650 (TBLA_0A02650): hypothetical protein [K12881]
- TBLA0A06405 (TBLA_0A06405): hypothetical protein [K12881]
- TBLA0J00890 (TBLA_0J00890): hypothetical protein [K18655; EC 5.6.2.7]
- TBLA0A01720 (TBLA_0A01720): hypothetical protein [K18723]
- TBLA0B03720 (TBLA_0B03720): hypothetical protein [K14284]
- TBLA0I03130 (TBLA_0I03130): hypothetical protein [K14543]
- TBLA0B08880 (TBLA_0B08880): hypothetical protein [K12812; EC 5.6.2.7]
- TBLA0B09205 (TBLA_0B09205): hypothetical protein [K12812; EC 5.6.2.7]
- TBLA0D03510 (TBLA_0D03510): hypothetical protein [K00565; EC 2.1.1.56]
- TBLA0A01040 (TBLA_0A01040): hypothetical protein [K14396]
- TBLA0G00760 (TBLA_0G00760): hypothetical protein [K14376; EC 2.7.7.19]
- TBLA0D01320 (TBLA_0D01320): hypothetical protein [K14399; EC 2.7.1.78]
- TBLA0I02640 (TBLA_0I02640): hypothetical protein [K14400]
- TBLA0A02930 (TBLA_0A02930): hypothetical protein [K14401]
- TBLA0A03830 (TBLA_0A03830): hypothetical protein [K14402]
- TBLA0A09750 (TBLA_0A09750): hypothetical protein [K14403; EC 3.1.27.-]
- TBLA0C02360 (TBLA_0C02360): hypothetical protein [K14404]
- TBLA0I00760 (TBLA_0I00760): hypothetical protein [K14405]
- TBLA0H02690 (TBLA_0H02690): hypothetical protein [K15541]
- TBLA0B08730 (TBLA_0B08730): hypothetical protein [K15542]
- TBLA0C00970 (TBLA_0C00970): hypothetical protein [K14962]
- TBLA0H00830 (TBLA_0H00830): hypothetical protein [K15543]
- TBLA0A06980 (TBLA_0A06980): hypothetical protein [K06269; EC 3.1.3.16]
- TBLA0D01510 (TBLA_0D01510): hypothetical protein [K06269; EC 3.1.3.16]
- TBLA0B05260 (TBLA_0B05260): hypothetical protein [K06269; EC 3.1.3.16]
- TBLA0A08840 (TBLA_0A08840): hypothetical protein [K06269; EC 3.1.3.16]
- TBLA0G00210 (TBLA_0G00210): hypothetical protein [K15544; EC 3.1.3.16]
- TBLA0C04320 (TBLA_0C04320): hypothetical protein [K14407]
- TBLA0C04330 (TBLA_0C04330): hypothetical protein [K14407]
- TBLA0C06430 (TBLA_0C06430): hypothetical protein [K14408]
- TBLA0E00650 (TBLA_0E00650): hypothetical protein [K06100]
- TBLA0B08590 (TBLA_0B08590): hypothetical protein [K14411]
- TBLA0A07810 (TBLA_0A07810): hypothetical protein [K14411]
- TBLA0F03780 (TBLA_0F03780): hypothetical protein [K13126]
- TBLA0B08010 (TBLA_0B08010): hypothetical protein [K13126]
- TBLA0F01110 (TBLA_0F01110): hypothetical protein [K03265]
- TBLA0A04250 (TBLA_0A04250): hypothetical protein [K03267]
- TBLA0B05540 (TBLA_0B05540): hypothetical protein [K14326; EC 5.6.2.5, 5.6.2.3]
- TBLA0A03200 (TBLA_0A03200): hypothetical protein [K14327]
- TBLA0F02060 (TBLA_0F02060): hypothetical protein [K04382; EC 3.1.3.16]
- TBLA0A05910 (TBLA_0A05910): hypothetical protein [K04382; EC 3.1.3.16]
- TBLA0E02270 (TBLA_0E02270): hypothetical protein [K03456]
- TBLA0D02160 (TBLA_0D02160): hypothetical protein [K04354]
- TBLA0A04800 (TBLA_0A04800): hypothetical protein [K11584]
- TBLA0E02140 (TBLA_0E02140): hypothetical protein [K11584]
- TBLA0I01600 (TBLA_0I01600): hypothetical protein [K14416]
- TBLA0A09240 (TBLA_0A09240): hypothetical protein [K14416]
- TBLA0D04760 (TBLA_0D04760): hypothetical protein [K06965]
